Organism: Leuconostoc kimchii IMSNU 11154, genome GCF_000092505.1 (Bacilli); 4 of 7 orthologous groups of one pathway present.

- RidA, Enamine deaminase RidA (COG0251; EC 3.5.99.10): LKI_RS04730 (WP_013103031.1, 130 aa)
  (1) 2-iminobutanoate + H2O = 2-oxobutanoate + NH4(+). (2) 2-iminopropanoate + H2O = pyruvate + NH4(+)
- NfnB, Malonic semialdehyde reductase (COG0778; EC 1.1.1.298): LKI_RS01055 (WP_013102269.1, 202 aa), LKI_RS07740 (WP_013103584.1, 246 aa)
  3-hydroxypropanoate + NADP(+) = 3-oxopropanoate + NADPH + H(+)
- YdfG, 3-hydroxy acid dehydrogenase (COG4221; 1.1.1.298;EC 1.1.1.381): LKI_RS01125 (WP_013102283.1, 279 aa)
  3-hydroxypropanoate + NADP(+) = 3-oxopropanoate + NADPH + H(+); L-allo-threonine + NADP(+) = aminoacetone + CO2 + NADPH
- UraA, Xanthine/uracil permease (COG2233): LKI_RS06690 (WP_013103399.1, 424 aa)
Not found in this genome: SsuD (COG2141), PncA (COG1335), RutF (COG1853)

Pathway or system: Pyrimidine degradation.
